N(7)-methylguanine-tRNA biosynthesis in Metarhizium album ARSEF 1941

Class: tRNA modification. Proteins placed by automatic annotation (unreviewed entries).

Member: tRNA (guanine(46)-N(7))-methyltransferase (EC 2.1.1.33). Genes: TRM8 (MAM_02770, A0A0B2X059)
  guanosine(46) in tRNA + S-adenosyl-L-methionine = N(7)-methylguanosine(46) in tRNA + S-adenosyl-L-homocysteine [RHEA:42708]
Other members. Genes: MAM_05890 (A0A0B2WRR4)
